# Lpar6
Organism: Mus musculus (translated from human by orthology)
Identifier: Q8BMC0
Protein name: Lysophosphatidic acid receptor 6

Regulation collected from pathway and interaction resources:
- Signalling regulators without a cited paper, each activates Lpar6: Agt, Avp, Azi2, F2, Naa25, Napsa, Nckap1, Osgepl1 [KEGG]
- Foxp3 (Forkhead box protein P3) regulates transcription of Lpar6 [HTRIdb; PMID 20554955]